# MAPK signaling pathway - Seriola dumerili (greater amberjack) (part 2 of 2)
KEGG pathway sdu04010
Organism: Seriola dumerili (greater amberjack) (Eukaryotes > Animals > Fishes > other Teleostei)
Genes are placed on KEGG's reference pathway by orthology. The organism may not use every step.

## Genes
  insrb (111237924): insulin receptor-like [K04527; EC 2.7.10.1]
  igf1rb (111217738): insulin-like growth factor 1 receptor [K05087; EC 2.7.10.1]
  igf1ra (111228731): insulin-like growth factor 1 receptor [K05087; EC 2.7.10.1]
  pdgfra (111226338): platelet-derived growth factor receptor alpha [K04363; EC 2.7.10.1]
  pdgfrb (111226471): platelet-derived growth factor receptor beta [K05089; EC 2.7.10.1]
  111239485: platelet-derived growth factor receptor beta-like [K05089; EC 2.7.10.1]
  csf1ra (111226429): macrophage colony-stimulating factor 1 receptor isoform X1 [K05090; EC 2.7.10.1]
  csf1rb (111239498): macrophage colony-stimulating factor 1 receptor 2-like [K05090; EC 2.7.10.1]
  kitb (111231521): mast/stem cell growth factor receptor kita-like [K05091; EC 2.7.10.1]
  kita (111226336): mast/stem cell growth factor receptor Kit [K05091; EC 2.7.10.1]
  flt3 (111220948): receptor-type tyrosine-protein kinase FLT3 [K05092; EC 2.7.10.1]
  flt1 (111221028): vascular endothelial growth factor receptor 1 [K05096; EC 2.7.10.1]
  kdrl (111232404): vascular endothelial growth factor receptor kdr-like [K05096; EC 2.7.10.1]
  flt4 (111226519): vascular endothelial growth factor receptor 3 [K05097; EC 2.7.10.1]
  kdr (111226355): vascular endothelial growth factor receptor 2 isoform X1 [K05098; EC 2.7.10.1]
  met (111220524): hepatocyte growth factor receptor [K05099; EC 2.7.10.1]
  epha2b (111227591): ephrin type-A receptor 2 isoform X1 [K05103; EC 2.7.10.1]
  111222863: ephrin type-A receptor 2-like [K05103; EC 2.7.10.1]
  ret (111220596): proto-oncogene tyrosine-protein kinase receptor Ret isoform X1 [K05126; EC 2.7.10.1]
  grb2b (111238087): growth factor receptor-bound protein 2 [K04364]
  sos2 (111225570): son of sevenless homolog 2 [K03099]
  sos1 (111237578): LOW QUALITY PROTEIN: son of sevenless homolog 1 [K03099]
  hrasa (111228382): GTPase HRas [K02833]
  kras (111228455): GTPase KRas isoform X1 [K07827]
  zgc:55558 (111230220): GTPase HRas-like [K07827]
  rras (111227963): ras-related protein R-Ras [K07830]
  rras2 (111236562): ras-related protein R-Ras2 [K07830]
  mrasa (111218153): ras-related protein M-Ras [K07831]
  araf (111227828): serine/threonine-protein kinase A-Raf-like [K08845; EC 2.7.11.1]
  braf (111224636): serine/threonine-protein kinase B-raf [K04365; EC 2.7.11.1]
  raf1a (111217320): RAF proto-oncogene serine/threonine-protein kinase isoform X1 [K04366; EC 2.7.11.1]
  map2k1 (111228471): dual specificity mitogen-activated protein kinase kinase 1 [K04368; EC 2.7.12.2]
  map2k2a (111232170): dual specificity mitogen-activated protein kinase kinase 2 [K04369; EC 2.7.12.2]
  map2k2b (111229041): dual specificity mitogen-activated protein kinase kinase 2-like [K04369; EC 2.7.12.2]
  lamtor3 (111225558): ragulator complex protein LAMTOR3 [K04370]
  111236845: mitogen-activated protein kinase 1 [K04371; EC 2.7.11.24]
  mapk3 (111230214): mitogen-activated protein kinase 1-like [K04371; EC 2.7.11.24]
  mknk2b (111230850): MAP kinase-interacting serine/threonine-protein kinase 2 [K04372; EC 2.7.11.1]
  mknk1 (111232172): MAP kinase-interacting serine/threonine-protein kinase 1 isoform X1 [K04372; EC 2.7.11.1]
  rps6ka1 (111225371): ribosomal protein S6 kinase alpha-1 isoform X1 [K04373; EC 2.7.11.1]
  rps6ka2 (111218098): ribosomal protein S6 kinase alpha-2-like [K04373; EC 2.7.11.1]
  rps6kal (111226530): ribosomal protein S6 kinase alpha-6 isoform X1 [K04373; EC 2.7.11.1]
  rps6ka3b (111238290): ribosomal protein S6 kinase alpha-3 isoform X1 [K04373; EC 2.7.11.1]
  atf4a (111216707): cyclic AMP-dependent transcription factor ATF-4-like isoform X1 [K04374]
  atf4b (111230364): cyclic AMP-dependent transcription factor ATF-4-like [K04374]
  elk1 (111235429): ETS domain-containing protein Elk-1 [K04375]
  elk4 (111221656): ETS domain-containing protein Elk-4-like isoform X1 [K04376]
  111239852: transcriptional regulator Myc-like isoform X1 [K04377]
  myca (111237873): myc proto-oncogene protein isoform X1 [K04377]
  mych (111238287): transcriptional regulator Myc-2-like [K04377]
  srfb (111220538): serum response factor isoform X1 [K04378]
  111237574: serum response factor-like isoform X1 [K04378]
  si:ch211-153j24.3 (111216358): proto-oncogene c-Fos-like [K04379]
  fosaa (111225857): proto-oncogene c-Fos-like [K04379]
  fosab (111239160): proto-oncogene c-Fos-like [K04379]
  111219558: microtubule-associated protein tau-like isoform X1 [K04380]
  maptb (111239803): microtubule-associated protein tau-like [K04380]
  stmn1b (111232890): stathmin-like [K04381]
  111228162: stathmin-like [K04381]
  zmp:0000000629 (111217737): LOW QUALITY PROTEIN: cytosolic phospholipase A2 gamma [K16342; EC 3.1.1.4]
  pla2g4ab (111232269): cytosolic phospholipase A2 [K16342; EC 3.1.1.4]
  tnfa (111220854): tumor necrosis factor-like [K03156]
  tnfb (111222585): tumor necrosis factor-like [K03156]
  il1b (111239668): interleukin-1 beta-like [K04519]
  111227981: interleukin-1 beta-like [K04519]
  111227984: interleukin-1 beta-like [K04519]
  tgfb1a (111216899): transforming growth factor beta-1-like [K13375]
  tgfb5 (111232504): transforming growth factor beta-2-like [K13376]
  tgfb2 (111227872): transforming growth factor beta-2 [K13376]
  tgfb3 (111225435): transforming growth factor beta-3 [K13377]
  111238468: transforming growth factor beta-3-like [K13377]
  tnfrsf1a (111230077): tumor necrosis factor receptor superfamily member 1A isoform X1 [K03158]
  111218164: interleukin-1 receptor type 1-like [K04386]
  111218892: interleukin-1 receptor type 1-like [K04386]
  il1rl2 (111218165): interleukin-1 receptor type 1-like [K04386]
  il1rap (111216885): interleukin-1 receptor accessory protein isoform X1 [K04723]
  tgfbr1b (111220510): TGF-beta receptor type-1-like [K04674; EC 2.7.11.30]
  111223506: TGF-beta receptor type-2-like [K04388; EC 2.7.11.30]
  tgfbr2l (111237959): TGF-beta receptor type-2-like [K04388; EC 2.7.11.30]
  111225824: TGF-beta receptor type-2-like [K04388; EC 2.7.11.30]
  cd40lg (111232361): tumor necrosis factor ligand superfamily member 6-like [K04389]
  faslg (111232053): tumor necrosis factor ligand superfamily member 6-like [K04389]
  fas (111235178): tumor necrosis factor receptor superfamily member 6-like [K04390]
  rac1a (111220230): ras-related C3 botulinum toxin substrate 1 [K04392]
  111227294: ras-related C3 botulinum toxin substrate 1-like [K04392]
  rac2 (111235860): ras-related C3 botulinum toxin substrate 2 [K07860]
  rac3b (111237036): ras-related C3 botulinum toxin substrate 3 [K07861]
  111221873: cell division control protein 42 homolog isoform X1 [K04393]
  111234891: cell division control protein 42 homolog isoform X1 [K04393]
  cdc42l (111230104): cell division control protein 42 homolog [K04393]
  111233205: cell division control protein 42 homolog [K04393]
  tradd (111221183): tumor necrosis factor receptor type 1-associated DEATH domain protein [K03171]
  casp3a (111216621): caspase-3-like [K02187; EC 3.4.22.56]
  111226544: caspase-3-like [K02187; EC 3.4.22.56]
  111217845: TNF receptor-associated factor 2-like [K03173; EC 2.3.2.27]
  traf2b (111240026): TNF receptor-associated factor 2-like isoform X1 [K03173; EC 2.3.2.27]
  traf2a (111229789): TNF receptor-associated factor 2-like [K03173; EC 2.3.2.27]
  daxx (111220913): death domain-associated protein 6 [K02308]
  myd88 (111220968): myeloid differentiation primary response protein MyD88-like [K04729]
  irak1 (111235426): interleukin-1 receptor-associated kinase 1 isoform X1 [K04730; EC 2.7.11.1]
  irak4 (111229598): interleukin-1 receptor-associated kinase 4 [K04733; EC 2.7.11.1]
  traf6 (111223588): TNF receptor-associated factor 6 isoform X1 [K03175; EC 2.3.2.27]
  111221205: growth arrest and DNA damage-inducible protein GADD45 gamma-like [K04402]
  gadd45gb.1 (111221204): growth arrest and DNA damage-inducible protein GADD45 gamma-like [K04402]
  111231824: growth arrest and DNA damage-inducible protein GADD45 beta-like [K04402]
  gadd45ab (111232041): growth arrest and DNA damage-inducible protein GADD45 alpha-like [K04402]
  gadd45aa (111228873): growth arrest and DNA damage-inducible protein GADD45 alpha-like [K04402]
  gadd45ga (111230864): growth arrest and DNA damage-inducible protein GADD45 gamma-like [K04402]
  111226142: growth arrest and DNA damage-inducible protein GADD45 beta-like [K04402]
  tab1 (111235905): TGF-beta-activated kinase 1 and MAP3K7-binding protein 1 isoform X1 [K04403]
  tab2 (111216386): TGF-beta-activated kinase 1 and MAP3K7-binding protein 2 isoform X1 [K04404]
  ecsit (111223616): evolutionarily conserved signaling intermediate in Toll pathway, mitochondrial [K04405]
  map4k3 (111227400): mitogen-activated protein kinase kinase kinase kinase 3 [K04406; EC 2.7.11.1]
  111237581: mitogen-activated protein kinase kinase kinase kinase 3-like [K04406; EC 2.7.11.1]
  map4k4 (111238731): mitogen-activated protein kinase kinase kinase kinase 4 isoform X1 [K04407; EC 2.7.11.1]
  si:zfos-2326c3.2 (111226586): misshapen-like kinase 1 isoform X1 [K04407; EC 2.7.11.1]
  111218152: mitogen-activated protein kinase kinase kinase kinase 4-like [K04407; EC 2.7.11.1]
  pak1 (111216915): serine/threonine-protein kinase PAK 1 [K04409; EC 2.7.11.1]
  111225480: serine/threonine-protein kinase PAK 2-like [K04410; EC 2.7.11.1]
  pak2b (111226340): serine/threonine-protein kinase PAK 2 [K04410; EC 2.7.11.1]
  111224361: serine/threonine-protein kinase 4-like [K04411]
  stk3 (111223193): serine/threonine-protein kinase 3 [K04412]
  map4k2 (111223611): mitogen-activated protein kinase kinase kinase kinase 2 isoform X1 [K04414; EC 2.7.11.1]
  map3k8 (111228231): mitogen-activated protein kinase kinase kinase 8 isoform X1 [K04415; EC 2.7.11.25]
  map3k11 (111226905): mitogen-activated protein kinase kinase kinase 11 [K04419; EC 2.7.11.25]
  map3k2 (111222725): mitogen-activated protein kinase kinase kinase 2 [K04420; EC 2.7.11.25]
  map3k3 (111217593): mitogen-activated protein kinase kinase kinase 3 [K04421; EC 2.7.11.25]
  map3k22 (111221016): mitogen-activated protein kinase kinase kinase 3-like [K04421; EC 2.7.11.25]
  map3k9 (111225561): mitogen-activated protein kinase kinase kinase 9-like [K04417; EC 2.7.11.25]
  map3k10 (111238128): mitogen-activated protein kinase kinase kinase 10 [K04418; EC 2.7.11.25]
  map3k21 (111235336): mitogen-activated protein kinase kinase kinase 21-like [K17534; EC 2.7.11.25]
  map3k12 (111217270): mitogen-activated protein kinase kinase kinase 12-like [K04423; EC 2.7.11.25]
  map3k12 (111223920): mitogen-activated protein kinase kinase kinase 12 [K04423; EC 2.7.11.25]
  map3k13 (111218550): mitogen-activated protein kinase kinase kinase 13 [K04422; EC 2.7.11.25]
  map3k20a (111218353): mitogen-activated protein kinase kinase kinase 20 isoform X1 [K04424; EC 2.7.11.25]
  111228953: mitogen-activated protein kinase kinase kinase 20-like [K04424; EC 2.7.11.25]
  si:ch211-1i11.3 (111235736): mitogen-activated protein kinase kinase kinase 5-like [K04426; EC 2.7.11.25]
  map3k5 (111237351): mitogen-activated protein kinase kinase kinase 5 [K04426; EC 2.7.11.25]
  map3k7 (111238781): mitogen-activated protein kinase kinase kinase 7 isoform X1 [K04427; EC 2.7.11.25]
  111226008: mitogen-activated protein kinase kinase kinase 7-like [K04427; EC 2.7.11.25]
  map3k4 (111234458): mitogen-activated protein kinase kinase kinase 4 [K04428; EC 2.7.11.25]
  taok1b (111217067): serine/threonine-protein kinase TAO1-like [K04429; EC 2.7.11.1]
  taok3a (111227354): serine/threonine-protein kinase TAO3 isoform X1 [K04429; EC 2.7.11.1]
  taok1a (111232240): serine/threonine-protein kinase TAO1-like [K04429; EC 2.7.11.1]
  taok2a (111238857): serine/threonine-protein kinase TAO2-like isoform X1 [K04429; EC 2.7.11.1]
  taok3b (111234170): serine/threonine-protein kinase TAO3-like [K04429; EC 2.7.11.1]
  taok2b (111220395): serine/threonine-protein kinase TAO2-like isoform X1 [K04429; EC 2.7.11.1]
  map2k4a (111217504): dual specificity mitogen-activated protein kinase kinase 4-like isoform X1 [K04430; EC 2.7.12.2]
  map2k4b (111219937): dual specificity mitogen-activated protein kinase kinase 4-like [K04430; EC 2.7.12.2]
  map2k7 (111236339): dual specificity mitogen-activated protein kinase kinase 7 isoform X1 [K04431; EC 2.7.12.2]
  map2k6 (111219741): dual specificity mitogen-activated protein kinase kinase 6 [K04433; EC 2.7.12.2]
  111227238: dual specificity mitogen-activated protein kinase kinase 6-like [K04433; EC 2.7.12.2]
  mapk8ip1b (111222978): C-Jun-amino-terminal kinase-interacting protein 1 [K04434]
  mapk8ip1a (111229840): C-Jun-amino-terminal kinase-interacting protein 1-like [K04434]
  mapk8ip2 (111228593): C-Jun-amino-terminal kinase-interacting protein 2 isoform X1 [K04435]
  mapk8ip3 (111230192): C-Jun-amino-terminal kinase-interacting protein 3 isoform X1 [K04436]
  flna (111237012): filamin-A-like isoform X1 [K04437]
  crk (111238220): C-crk adapter molecule crk [K04438]
  crkl (111233069): crk-like protein [K04438]
  111233089: C-crk adapter molecule crk [K04438]
  arrb1 (111216914): beta-arrestin-1 isoform X1 [K04439]
  arrb2 (111221328): beta-arrestin-2 isoform X1 [K04439]
  arrb2b (111223644): arrestin red cell-like [K04439]
  mapk8b (111219534): mitogen-activated protein kinase 8-like [K04440; EC 2.7.11.24]
  mapk9 (111226417): mitogen-activated protein kinase 9-like [K04440; EC 2.7.11.24]
  mapk10 (111234720): mitogen-activated protein kinase 10 isoform X1 [K04440; EC 2.7.11.24]
  mapk8a (111235092): mitogen-activated protein kinase 8-like isoform X1 [K04440; EC 2.7.11.24]
  mapk11 (111225013): mitogen-activated protein kinase 11-like [K04441; EC 2.7.11.24]
  111224692: mitogen-activated protein kinase 12-like [K04441; EC 2.7.11.24]
  mapk14a (111218919): mitogen-activated protein kinase 14A isoform X1 [K04441; EC 2.7.11.24]
  zgc:171775 (111221298): mitogen-activated protein kinase 14A-like [K04441; EC 2.7.11.24]
  mapk14b (111221706): mitogen-activated protein kinase 14A isoform X1 [K04441; EC 2.7.11.24]
  mapk13 (111227590): mitogen-activated protein kinase 13-like [K04441; EC 2.7.11.24]
  mapk12a (111228380): mitogen-activated protein kinase 12-like [K04441; EC 2.7.11.24]
  mapkapk5 (111230770): MAP kinase-activated protein kinase 5 [K04442; EC 2.7.11.1]
  111217307: MAP kinase-activated protein kinase 2-like isoform X1 [K04443; EC 2.7.11.1]
  mapkapk2a (111221767): MAP kinase-activated protein kinase 2 [K04443; EC 2.7.11.1]
  111221682: MAP kinase-activated protein kinase 2-like [K04444; EC 2.7.11.1]
  mapkapk3 (111221435): MAP kinase-activated protein kinase 2-like [K04444; EC 2.7.11.1]
  rps6ka5 (111225707): ribosomal protein S6 kinase alpha-5-like [K04445; EC 2.7.11.1]
  rps6ka4 (111222169): ribosomal protein S6 kinase alpha-4-like isoform X1 [K16510; EC 2.7.11.1]
  cdc25b (111226000): M-phase inducer phosphatase 2 isoform X1 [K05866; EC 3.1.3.48]
  nfatc1 (111220887): nuclear factor of activated T-cells, cytoplasmic 1-like [K04446]
  111227860: nuclear factor of activated T-cells, cytoplasmic 1-like [K04446]
  nfatc3a (111218909): nuclear factor of activated T-cells, cytoplasmic 3-like [K17333]
  nfatc3b (111235968): nuclear factor of activated T-cells, cytoplasmic 3-like [K17333]
  jun (111228982): transcription factor AP-1 [K04448]
  jun (111231968): transcription factor AP-1-like isoform X1 [K04448]
  jund (111217203): transcription factor jun-D [K04449]
  111228853: transcription factor jun-D-like [K04449]
  atf2 (111218870): cyclic AMP-dependent transcription factor ATF-2 [K04450]
  tp53 (111233015): cellular tumor antigen p53-like isoform X1 [K04451]
  ddit3 (111223952): DNA damage-inducible transcript 3 protein [K04452]
  max (111238651): protein max isoform X1 [K04453]
  111226078: protein max-like isoform X1 [K04453]
  mef2cb (111226410): myocyte-specific enhancer factor 2C isoform X1 [K04454]
  111224262: myocyte-specific enhancer factor 2C-like isoform X1 [K04454]
  hspb1 (111222268): heat shock protein beta-1 [K04455]
  111234199: heat shock protein beta-1-like [K04455]
  akt1 (111225465): RAC-alpha serine/threonine-protein kinase [K04456; EC 2.7.11.1]
  akt3b (111238251): RAC-gamma serine/threonine-protein kinase-like isoform X1 [K04456; EC 2.7.11.1]
  akt3a (111235389): RAC-gamma serine/threonine-protein kinase [K04456; EC 2.7.11.1]
  111234315: RAC-beta serine/threonine-protein kinase-like [K04456; EC 2.7.11.1]
  akt2 (111233400): RAC-beta serine/threonine-protein kinase [K04456; EC 2.7.11.1]
  ppm1aa (111225333): protein phosphatase 1A [K04457; EC 3.1.3.16]
  ppm1na (111238888): protein phosphatase 1A-like [K04457; EC 3.1.3.16]
  ppm1nb (111234419): protein phosphatase 1B-like [K04457; EC 3.1.3.16]
  ptprr (111224965): receptor-type tyrosine-protein phosphatase R isoform X1 [K04458; EC 3.1.3.48]
  ptpn5 (111228477): tyrosine-protein phosphatase non-receptor type 5 [K18018; EC 3.1.3.48]
  ptpn7 (111235453): tyrosine-protein phosphatase non-receptor type 7 isoform X1 [K18019; EC 3.1.3.48]
  dusp1 (111226686): dual specificity protein phosphatase 1 [K21278; EC 3.1.3.16, 3.1.3.48]
  111217387: dual specificity protein phosphatase 7-like [K04459; EC 3.1.3.16, 3.1.3.48]
  dusp7 (111223964): dual specificity protein phosphatase 7 [K04459; EC 3.1.3.16, 3.1.3.48]
  dusp16 (111229521): dual specificity protein phosphatase 16 [K04459; EC 3.1.3.16, 3.1.3.48]
  dusp2 (111237732): dual specificity protein phosphatase 2-like [K04459; EC 3.1.3.16, 3.1.3.48]
  si:ch211-195b15.8 (111227967): dual specificity protein phosphatase 8-like [K04459; EC 3.1.3.16, 3.1.3.48]
  dusp4 (111237491): dual specificity protein phosphatase 4 [K04459; EC 3.1.3.16, 3.1.3.48]
  dusp5 (111229191): dual specificity protein phosphatase 5 [K04459; EC 3.1.3.16, 3.1.3.48]
  dusp8a (111228433): dual specificity protein phosphatase 8 isoform X1 [K04459; EC 3.1.3.16, 3.1.3.48]
  dusp6 (111222512): dual specificity protein phosphatase 6 [K21946; EC 3.1.3.16, 3.1.3.48]
  dusp10 (111216368): dual specificity protein phosphatase 10 [K20216; EC 3.1.3.16, 3.1.3.48]
  dusp3a (111220455): dual specificity protein phosphatase 3-like [K17614; EC 3.1.3.16, 3.1.3.48]
  111223778: dual specificity protein phosphatase 3-like [K17614; EC 3.1.3.16, 3.1.3.48]
  ppp5c (111216783): serine/threonine-protein phosphatase 5 [K04460; EC 3.1.3.16]
  ppm1bb (111219773): protein phosphatase 1B-like isoform X1 [K04461; EC 3.1.3.16]
  ppm1ba (111235241): protein phosphatase 1B [K04461; EC 3.1.3.16]
  hspa1b (111219259): heat shock 70 kDa protein-like [K03283]
  111222149: heat shock cognate 71 kDa protein-like [K03283]
  111238863: heat shock 70 kDa protein 1 [K03283]
  111222401: heat shock cognate 71 kDa protein [K03283]
  111235505: heat shock 70 kDa protein 1-like [K03283]
  hsc70 (111234021): heat shock cognate 71 kDa protein-like isoform X1 [K03283]
  mecom (111224094): MDS1 and EVI1 complex locus protein EVI1 isoform X1 [K04462; EC 2.1.1.367]
  map2k5 (111238645): dual specificity mitogen-activated protein kinase kinase 5 isoform X1 [K04463; EC 2.7.12.2]
  mapk7 (111220321): mitogen-activated protein kinase 7 [K04464; EC 2.7.11.24]
  111221484: probable nuclear hormone receptor HR38 [K04465]
  nr4a1 (111234938): nuclear receptor subfamily 4 group A member 1-like [K04465]
  map3k14a (111217746): mitogen-activated protein kinase kinase kinase 14-like [K04466; EC 2.7.11.25]
  map3k14b (111219576): mitogen-activated protein kinase kinase kinase 14-like [K04466; EC 2.7.11.25]
  111220255: inhibitor of nuclear factor kappa-B kinase subunit alpha-like [K04467; EC 2.7.11.10]
  111234378: inhibitor of nuclear factor kappa-B kinase subunit alpha-like [K04467; EC 2.7.11.10]
  ikbkb (111236497): inhibitor of nuclear factor kappa-B kinase subunit beta [K07209; EC 2.7.11.10]
  ikbkg (111236982): NF-kappa-B essential modulator isoform X1 [K07210]
  nlk1 (111238858): serine/threonine-protein kinase NLK2-like [K04468; EC 2.7.11.24]
  nlk2 (111235138): serine/threonine-protein kinase NLK isoform X1 [K04468; EC 2.7.11.24]
  nfkb1 (111233505): LOW QUALITY PROTEIN: nuclear factor NF-kappa-B p105 subunit [K02580]
  nfkb2 (111224192): nuclear factor NF-kappa-B p100 subunit isoform X1 [K04469]
  rela (111226894): transcription factor p65 isoform X1 [K04735]
  relb (111238158): transcription factor RelB homolog isoform X1 [K09253]

## Compounds on the reference map, across all species
Calcium cation; Diacylglycerol; Lipopolysaccharide; 3',5'-Cyclic AMP; D-myo-Inositol 1,4,5-trisphosphate

## Related pathways
  Phosphatidylinositol signaling system; Cell cycle; p53 signaling pathway; Apoptosis; Wnt signaling pathway
